One subsystem of EMBL GEMs Actinokineospora spheciospongiae EG49, a genome-scale metabolic model of Actinokineospora spheciospongiae EG49: 17 reactions and 15 genes.
The model file names no subsystems; reactions are grouped by the subsystem or pathway that their identifiers have in BiGG, VMH, KEGG or MetaCyc, so a group may be only a fragment of its pathway.

- Glycolaldehyde + H2O + Nicotinamide adenine dinucleotide -> Glycolate + 2 H+ + Nicotinamide adenine dinucleotide - reduced in the cytosol. Glycolaldehyde dehydrogenase (EC 1.2.1.21), encoded by WP_035284704.1 or WP_035285015.1 or WP_084175360.1.
- ATP + 2 Amino 4 hydroxy 6 hydroxymethyl 7 8 dihydropteridine -> AMP + H+ + 2 Amino 4 hydroxy 6 hydroxymethyl 7 8 dihydropteridine diphosphate in the cytosol. 2-amino-4-hydroxy-6-hydroxymethyldihydropteridine diphosphokinase, encoded by WP_035287337.1.
- 4-Aminobenzoate + 2 Amino 4 hydroxy 6 hydroxymethyl 7 8 dihydropteridine diphosphate -> Dihydropteroate + Diphosphate in the cytosol. Dihydropteroate synthase (EC 2.5.1.15), encoded by WP_035283723.1 or WP_035287419.1.
- 7,8-Dihydrofolate + Nicotinamide adenine dinucleotide phosphate <-> Nicotinamide adenine dinucleotide phosphate - reduced + Folate in the cytosol. Dihydrofolate reductase, encoded by WP_035278306.1.
- Nicotinamide adenine dinucleotide phosphate - reduced + Folate -> 7,8-Dihydrofolate + Nicotinamide adenine dinucleotide phosphate in the cytosol. Folate reductase (EC 1.5.1.3), encoded by WP_035278306.1.
- 5-Formyltetrahydrofolate + H+ -> H2O + 5,10-Methenyltetrahydrofolate in the cytosol. Aminomethyltransferase (EC 2.1.2.10), encoded by WP_035288607.1.
- H2O + 5,10-Methenyltetrahydrofolate <-> 10-Formyltetrahydrofolate + H+ in the cytosol. Methenyltetrahydrofolate cyclohydrolase (EC 3.5.4.9), encoded by WP_035282880.1 or WP_035282881.1.
- 10-Formyltetrahydrofolate + H2O -> Formate + H+ + 5,6,7,8-Tetrahydrofolate in the cytosol. Formyltetrahydrofolate deformylase (EC 3.5.1.10), encoded by WP_035289661.1.
- ATP + Formate + 5,6,7,8-Tetrahydrofolate -> 10-Formyltetrahydrofolate + ADP + Phosphate in the cytosol. Formate-tetrahydrofolate ligase (EC 6.3.4.3), encoded by WP_035282880.1.
- Glycine + Nicotinamide adenine dinucleotide + 5,6,7,8-Tetrahydrofolate -> CO2 + 5,10-Methylenetetrahydrofolate + Nicotinamide adenine dinucleotide - reduced + Ammonium in the cytosol. Glycine Cleavage System (EC 2.1.2.10), encoded by WP_035286399.1.
- 5,10-Methylenetetrahydrofolate + Nicotinamide adenine dinucleotide phosphate <-> 5,10-Methenyltetrahydrofolate + Nicotinamide adenine dinucleotide phosphate - reduced in the cytosol. Methylenetetrahydrofolate dehydrogenase (NADP) (EC 1.5.1.5), encoded by WP_035282880.1.
- H2O + 5,10-Methenyltetrahydrofolate -> 5-Formyltetrahydrofolate + H+ in the cytosol. Tetrahydrofolate aminomethyltransferase (EC 2.1.2.10), no gene assigned.
- 5-Formyltetrahydrofolate + ATP -> ADP + 5,10-Methenyltetrahydrofolate + Phosphate in the cytosol. 5 formethyltetrahydrofolate cyclo ligase (EC 6.3.3.2), encoded by WP_084176231.1.
- 5,10-Methylenetetrahydrofolate + Nicotinamide adenine dinucleotide -> 5,10-Methenyltetrahydrofolate + Nicotinamide adenine dinucleotide - reduced in the cytosol. Methylenetetrahydrofolate dehydrogenase  NAD (EC 1.5.1.15), encoded by WP_035279878.1.
- 2 H+ + 5,10-Methylenetetrahydrofolate + Nicotinamide adenine dinucleotide - reduced -> 5-Methyltetrahydrofolate + Nicotinamide adenine dinucleotide in the cytosol. 5,10-methylenetetrahydrofolate reductase (NADH) (EC 1.5.1.20), encoded by WP_035280348.1.
- H+ + 5,10-Methylenetetrahydrofolate + Nicotinamide adenine dinucleotide - reduced -> 5-Methyltetrahydrofolate + Nicotinamide adenine dinucleotide in the cytosol. 5,10-methylenetetrahydrofolate reductase (NADH) (EC 1.5.1.20), encoded by WP_035280348.1.
- 2 H+ + 5,10-Methylenetetrahydrofolate + Nicotinamide adenine dinucleotide phosphate - reduced -> 5-Methyltetrahydrofolate + Nicotinamide adenine dinucleotide phosphate in the cytosol. 5 10 methylenetetrahydrofolatereductase  NADPH (EC 1.5.1.20), encoded by WP_035280348.1.

Genes: WP_035278306.1, WP_035283723.1, WP_035287419.1, WP_035288607.1, WP_084176231.1, WP_035289661.1, WP_035282880.1, WP_035284704.1, WP_035285015.1, WP_084175360.1, WP_035286399.1, WP_035287337.1, WP_035282881.1, WP_035279878.1, WP_035280348.1

Subsystem: Folate Metabolism